Stilbenoid, diarylheptanoid and gingerol biosynthesis in Marinomonas sp. (strain MWYL1)
Subsystem of Path2Models BMID000000141885, a genome-scale metabolic model of Marinomonas sp. (strain MWYL1). It holds 1 reaction and 4 genes.
The model assigns no subsystems; reactions are grouped by the KEGG pathway of their KEGG reaction, so a group may be only a fragment of its pathway. Arrows are two-way because the pipeline did not curate directions.

1. S-Adenosyl-L-methionine:caffeoyl-CoA 3-O-methyltransferase, EC 2.1.1.104
   H(+) + S-adenosyl-L-homocysteine + feruloyl-CoA <=> S-adenosyl-L-methionine + caffeoyl-CoA  (intracellular)
   Genes: Mmwyl1_2374 or Mmwyl1_2598 or MetaCyc_GHKD_2416_MONOMER or MetaCyc_GHKD_2658_MONOMER